L-tryptophan degradation via pyruvate pathway in [Clostridium] saccharolyticum WM1

Class: Amino-acid degradation. Proteins placed by automatic annotation (unreviewed entries).

Sub-pathway: indole and pyruvate from L-tryptophan
Step 1 of 1: tryptophanase (EC 4.1.99.1). Genes: tnaA (Closa_3812, D9R099)
  L-tryptophan + H2O = indole + pyruvate + NH4(+) [RHEA:19553]
